GMP biosynthesis in Abyssibacter profundi

Class: Purine metabolism. Proteins placed by automatic annotation (unreviewed entries).

Sub-pathway: GMP from XMP (L-Gln route)
Step 1 of 1: GMP synthase (glutamine-hydrolyzing) (EC 6.3.5.2). Genes: guaA (DEH80_10935, A0A363UJK7)
  XMP + L-glutamine + ATP + H2O = GMP + L-glutamate + AMP + diphosphate + 2 H(+) [RHEA:11680]
